Organism: Geobacillus zalihae. Proteins placed by automatic annotation (unreviewed entries).

Sub-pathway: heme A from heme O
Step 1 of 1: heme a synthase (EC 1.17.99.9). Genes: ctaA (IC807_01065, A0A7H1SDB8)
  Fe(II)-heme o + 2 A + H2O = Fe(II)-heme a + 2 AH2 [RHEA:63388]

Pathway: heme A biosynthesis (porphyrin-containing compound metabolism) in Geobacillus zalihae.
